Quinolate metabolism in Sphaeramia orbicularis

Class: Secondary metabolite metabolism. Proteins placed by automatic annotation (unreviewed entries).

Member: aminocarboxymuconate-semialdehyde decarboxylase (EC 4.1.1.45). Genes: acmsd (A0A673AAM7)
  (2Z,4Z)-2-amino-3-carboxymuconate 6-semialdehyde + H(+) = 2-aminomuconate 6-semialdehyde + CO2 [RHEA:16557]
